RNA processing > organelle machinery > RNA modification > C-to-U RNA editing > PPR-type RNA editing factor activities > RNA editing factor (OTP85)
Tarenaya hassleriana, MapMan bin assignment (PLAZA 5.0)

Identifier: 16.11.3.3.4.50
Parent bin: RNA processing > organelle machinery > RNA modification > C-to-U RNA editing > PPR-type RNA editing factor activities

Genes assigned to this bin (1):
- THA.LOC104801797
